Dimethylallyl diphosphate biosynthesis in Ciona intestinalis

Class: Isoprenoid biosynthesis. Proteins placed by automatic annotation (unreviewed entries).

Sub-pathway: dimethylallyl diphosphate from isopentenyl diphosphate
Step 1 of 1: isopentenyl-diphosphate Delta-isomerase (EC 5.3.3.2). Genes: ENSCING00000002165.3 (F6SSS9)
  isopentenyl diphosphate = dimethylallyl diphosphate [RHEA:23284]
